C4 acid pathway in Cajanus cajan

Class: Photosynthesis. Proteins placed by automatic annotation (unreviewed entries).

Member: alanine--glyoxylate transaminase (EC 2.6.1.44); glycine transaminase (EC 2.6.1.4). Genes: KK1_012566 (A0A151TGW4)
  glyoxylate + L-alanine = glycine + pyruvate [RHEA:24248]
  glycine + 2-oxoglutarate = glyoxylate + L-glutamate [RHEA:14089]
